Organism: Urocitellus parryii. Proteins placed by automatic annotation (unreviewed entries).

Sub-pathway: XMP from IMP
Step 1 of 1: IMP dehydrogenase (EC 1.1.1.205). Genes: IMPDH1 (A0A8D2GU93), IMPDH2 (A0A8D2IBJ7)
  IMP + NAD(+) + H2O = XMP + NADH + H(+) [RHEA:11708]

Pathway: XMP biosynthesis via de novo pathway (purine metabolism) in Urocitellus parryii.
